Organism: Paenibacillus beijingensis. Proteins placed by automatic annotation (unreviewed entries).

Sub-pathway: sulfite from sulfate
Step 1 of 3: sulfate adenylyltransferase (EC 2.7.7.4). Genes: sat (VN24_12815, A0A0D5NIV8)
  sulfate + ATP + H(+) = adenosine 5'-phosphosulfate + diphosphate [RHEA:18133]

Sub-pathway: hydrogen sulfide from sulfite (NADPH route)
Step 1 of 1: assimilatory sulfite reductase (NADPH) (EC 1.8.1.2). Genes: cysI (VN24_13290, A0A0D5NK35)
  hydrogen sulfide + 3 NADP(+) + 3 H2O = sulfite + 3 NADPH + 4 H(+) [RHEA:13801]

Pathway: hydrogen sulfide biosynthesis (sulfur metabolism) in Paenibacillus beijingensis.
